EMBL GEMs Nocardiopsis flavescens CGMCC 4 5723: Fatty acid activation
Organism: Nocardiopsis flavescens CGMCC 4 5723
3 reactions and 3 genes.
The model file names no subsystems; reactions are grouped by the subsystem or pathway that their identifiers have in BiGG, VMH, KEGG or MetaCyc, so a group may be only a fragment of its pathway.

reaction | equation | compartment | EC | gene rule | PMID
FACOAL160: Fatty acid  CoA ligase  hexadecanoate | ATP + CoA + Hexadecanoate (n-C16:0) → AMP + Palmitoyl-CoA (n-C16:0CoA) + Diphosphate | cytosol | 6.2.1.3 | WP_073378243.1 or WP_073380425.1 or WP_073383557.1 | -
FACOAL161: Fatty acid  CoA ligase  hexadecenoate | ATP + CoA + Hexadecenoate (n-C16:1) → AMP + Hexadecenoyl-CoA (n-C16:1CoA) + Diphosphate | cytosol | - | WP_073380425.1 or WP_073383557.1 | -
FACOAL181: Fatty acid  CoA ligase  octadecenoate | ATP + CoA + Octadecenoate (n-C18:1) → AMP + Octadecenoyl-CoA (n-C18:1CoA) + Diphosphate | cytosol | - | WP_073380425.1 or WP_073383557.1 | -